Core tetrapyrrole biosynthesis in Citrus clementina

Organism: Citrus clementina. PlantSEED functional roles with their genes and reactions; genes were assigned by protein similarity to curated Arabidopsis enzymes.

Porphobilinogen synthase (EC 4.2.1.24)
  genes: Ciclev10001195m
  2 5-Aminolevulinate => 2 H2O + H+ + Porphobilinogen
Porphobilinogen deaminase (EC 2.5.1.61)
  genes: Ciclev10031858m
  H2O + 4 Porphobilinogen => 4 NH3 + Hydroxymethylbilane
Uroporphyrinogen-III synthase (EC 4.2.1.75)
  genes: Ciclev10001965m
  Hydroxymethylbilane <=> H2O + UroporphyrinogenIII
Glutamate-1-semialdehyde aminotransferase (EC 5.4.3.8)
  genes: Ciclev10031414m
  5-Aminolevulinate <=> L-Glutamate1-semialdehyde
Glutamyl-tRNA reductase (EC 1.2.1.70)
  genes: Ciclev10000765m
  NADP + L-Glutamate1-semialdehyde + GLT-tRNAs <=> NADPH + 2 H+ + Charged-GLT-tRNAs
Glutamyl-tRNA synthetase (EC 6.1.1.17)
  genes: Ciclev10000427m
  ATP + L-Glutamate + GLT-tRNAs <=> PPi + AMP + H+ + Charged-GLT-tRNAs

Class: Cofactors

MetaCyc pathways covered: tetrapyrrole biosynthesis I (from glutamate)